AGORA2 Bacteroides finegoldii ERR1022298: Phenylalanine metabolism
Organism: Bacteroides finegoldii ERR1022298
11 reactions and 10 genes.

reaction | equation | compartment | EC | gene rule | PMID
3-deoxy-D-arabino-heptulosonate 7-phosphate synthetase | D-Erythrose 4-phosphate + H2O + Phosphoenolpyruvate -> 2-Dehydro-3-deoxy-D-arabino-heptonate 7-phosphate + phosphate | cytosol | 4.1.2.15 | unknown genes and ERR1022298.contigs.RAST.CDS.2741 | -
3-dehydroquinate synthase | 2-Dehydro-3-deoxy-D-arabino-heptonate 7-phosphate -> 3-Dehydroquinate + phosphate | cytosol | 4.2.3.4 | ERR1022298.contigs.RAST.CDS.2799 | -
3-dehydroquinate dehydratase, irreversible | 3-Dehydroquinate -> 3-Dehydroshikimate + H2O | cytosol | 4.2.1.10 | ERR1022298.contigs.RAST.CDS.1361 | -
shikimate dehydrogenase | 3-Dehydroshikimate + H+ + NADPH <-> NADP+ + Shikimate | cytosol | 1.1.1.25 | ERR1022298.contigs.RAST.CDS.3535 | -
shikimate kinase | ATP + Shikimate -> ADP + H+ + Shikimate 5-phosphate | cytosol | 2.7.1.71 | ERR1022298.contigs.RAST.CDS.2413 | -
3-phosphoshikimate 1-carboxyvinyltransferase | Phosphoenolpyruvate + Shikimate 5-phosphate <-> 5-O-(1-Carboxyvinyl)-3-phosphoshikimate + phosphate | cytosol | 2.5.1.19 | ERR1022298.contigs.RAST.CDS.1543 | -
chorismate synthase | 5-O-(1-Carboxyvinyl)-3-phosphoshikimate -> chorismate + phosphate | cytosol | 4.2.3.5 | ERR1022298.contigs.RAST.CDS.1637 | -
chorismate mutase | chorismate -> Prephenate | cytosol | 5.4.99.5 | - | -
L-arogenate:2-oxoglutarate aminotransferase | L-Arogenate + Oxaloacetate <-> L-aspartate + Prephenate | cytosol | 2.6.1.57 | ERR1022298.contigs.RAST.CDS.2742 | -
prephenate dehydratase | H+ + Prephenate -> CO2 + H2O + keto-phenylpyruvate | cytosol | 4.2.1.51 | ERR1022298.contigs.RAST.CDS.2743 | -
Phenylalanine Transaminase | 2-Oxoglutarate + L-phenylalanine <-> L-glutamate + keto-phenylpyruvate | cytosol | 2.6.1.1, 2.6.1.42, 2.6.1.5, 2.6.1.57, 2.6.1.58, 2.6.1.9 | ERR1022298.contigs.RAST.CDS.2742 or (unknown gene and ERR1022298.contigs.RAST.CDS.3184) | -